Organism: Rattus norvegicus (translated from human by orthology)
Evidence: text mining, prediction, high-throughput screens or automatic expansion of pathway diagrams; not curated as such by hand

Text-mined or predicted regulation:
Transcription factors without a cited paper, each regulates transcription of [this gene product]: A0A8I5ZMQ8, Esr1, Prdm14, Tal1 [PAZAR, DoRothEA confidence D]

Target: Dytn
Identifier: F1M5J7